DUMP biosynthesis in Hartmannibacter diazotrophicus

Class: Pyrimidine metabolism. Proteins placed by automatic annotation (unreviewed entries).

Sub-pathway: dUMP from dCTP (dUTP route)
Step 2 of 2: dUTP diphosphatase (EC 3.6.1.23). Genes: dut (HDIA_0180, A0A2C9D1N6)
  dUTP + H2O = dUMP + diphosphate + H(+) [RHEA:10248]
